Transferases: transferring alkyl or aryl groups, other than methyl groups (EC 2.5) in the metabolic network rhea_LISMO of Listeria monocytogenes serovar 1/2a (strain ATCC BAA-679 / EGD-e)

- hydroxymethylbilane synthase: hydroxymethylbilane + 4 NH4(+) <=> 4 porphobilinogen + H2O [generic compartment 1]. Genes: hemC. EC 2.5.1.61
- 3-phosphoshikimate 1-carboxyvinyltransferase: 3-phosphoshikimate + phosphoenolpyruvate <=> 5-O-(1-carboxyvinyl)-3-phosphoshikimate + phosphate [generic compartment 1]. Genes: aroE. EC 2.5.1.19
- thiamine phosphate synthase: 4-amino-2-methyl-5-(diphosphooxymethyl)pyrimidine + 2 H(+) + 2-(2-carboxy-4-methylthiazol-5-yl)ethyl phosphate <=> diphosphate + CO2 + thiamine phosphate [generic compartment 1]. Genes: thiE. EC 2.5.1.3
- tRNA dimethylallyltransferase: adenosine(37) in tRNA + dimethylallyl diphosphate <=> N(6)-dimethylallyladenosine(37) in tRNA + diphosphate [generic compartment 1]. Genes: miaA. EC 2.5.1.75
- phosphatidylglycerol--prolipoprotein diacylglyceryl transferase: L-cysteinyl-[prolipoprotein] + a 1,2-diacyl-sn-glycero-3-phospho-(1'-sn-glycerol) <=> an S-1,2-diacyl-sn-glyceryl-L-cysteinyl-[prolipoprotein] + sn-glycerol 1-phosphate [generic compartment 1]. Genes: lgt. EC 2.5.1.145
- thiamine phosphate synthase: 4-amino-2-methyl-5-(diphosphooxymethyl)pyrimidine + H(+) + 4-methyl-5-(2-phosphooxyethyl)-thiazole <=> diphosphate + thiamine phosphate [generic compartment 1]. Genes: thiE. EC 2.5.1.3
- quinolinate synthase: iminosuccinate + dihydroxyacetone phosphate <=> H(+) + quinolinate + phosphate + 2 H2O [generic compartment 1]. Genes: nadA. EC 2.5.1.72
- thiamine phosphate synthase: 4-amino-2-methyl-5-(diphosphooxymethyl)pyrimidine + 2-[(2R,5Z)-2-carboxy-4-methylthiazol-5(2H)-ylidene]ethyl phosphate + 2 H(+) <=> diphosphate + CO2 + thiamine phosphate [generic compartment 1]. Genes: thiE. EC 2.5.1.3
- heme o synthase: diphosphate + Fe(II)-heme o <=> (2E,6E)-farnesyl diphosphate + heme b + H2O [generic compartment 1]. Genes: ctaB. EC 2.5.1.141
- UDP-N-acetylglucosamine 1-carboxyvinyltransferase: UDP-N-acetyl-alpha-D-glucosamine + phosphoenolpyruvate <=> UDP-N-acetyl-3-O-(1-carboxyvinyl)-alpha-D-glucosamine + phosphate [generic compartment 1]. Genes: murA or murZ. EC 2.5.1.7
- heptaprenylglyceryl phosphate synthase: diphosphate + 3-heptaprenyl-sn-glycero-1-phosphate <=> sn-glycerol 1-phosphate + all-trans-heptaprenyl diphosphate [generic compartment 1]. Genes: lmo1760. EC 2.5.1.n9
- methionine adenosyltransferase: diphosphate + S-adenosyl-L-methionine + phosphate <=> ATP + L-methionine + H2O [generic compartment 1]. Genes: metK. EC 2.5.1.6
